Clostridioides difficile 020711

Carbohydrate-active enzymes of this genome, by CAZy family (locus or protein name [GenBank protein]).
Taxonomy ID: 1496
Lineage: cellular organisms; Bacteria; Bacillati; Bacillota; Clostridia; Peptostreptococcales; Peptostreptococcaceae; Clostridioides
Glycoside Hydrolases (GH) in 41 proteins; GlycosylTransferases (GT) in 26 proteins; Carbohydrate Esterases (CE) in 11 proteins; Carbohydrate-Binding Modules (CBM) in 5 proteins

GH1 (7): DA436_16100 [AYD26296.1]; DA436_04530 [AYD24100.1]; DA436_16230 [AYD26317.1]; DA436_15900 (fragment) [AYD26262.1]; DA436_16200 [AYD26311.1]; DA436_02390 [AYD23715.1]; DA436_15985 [AYD26278.1]
GH4 (5): DA436_15570 [AYD27009.1]; DA436_04760 [AYD24145.1]; DA436_13030 [AYD25713.1]; DA436_14975 [AYD26084.1]; DA436_06835 [AYD26965.1]
GH5 (2): DA436_00450 [AYD23376.1]; DA436_13195 [AYD25742.1]
GH13 (3): DA436_02685 [AYD23766.1]; DA436_15960 [AYD26273.1]; DA436_04885 [AYD24167.1]
GH18 (1): DA436_07360 [AYD24630.1]
GH23 (4): DA436_05715 [AYD24317.1]; DA436_01665 [AYD23578.1]; DA436_15790 [AYD26242.1]; DA436_19115 [AYD26857.1]
GH31 (1): DA436_15625 [AYD26209.1]
GH32 (1): DA436_09665 [AYD25066.1]
GH38 (3): DA436_15930 [AYD26268.1]; DA436_15335 [AYD26155.1]; DA436_13315 [AYD25766.1]
GH43+CBM91 (1): DA436_00455 [AYD23377.1]
GH65 (2): DA436_16225 [AYD26316.1]; DA436_11430 [AYD25405.1]
GH73 (3): DA436_06665 [AYD24498.1]; DA436_11425 [AYD25404.1]; DA436_05280 [AYD24242.1]
GH113 (1): DA436_05270 [AYD24240.1]
GH123 (1): DA436_13200 [AYD25743.1]
GH170 (2): DA436_15505 [AYD26189.1]; DA436_19330 [AYD26894.1]
GH190 (1): DA436_03020 [AYD23830.1]
GHnc (1): DA436_11455 [AYD25410.1]
GT1 (1): DA436_16120 [AYD26300.1]
GT2 (10): DA436_14380 [AYD25971.1]; DA436_01735 [AYD26936.1]; DA436_13190 [AYD25741.1]; DA436_01740 [AYD23592.1]; DA436_06155 [AYD24404.1]; DA436_14385 [AYD25972.1]; DA436_14375 [AYD25970.1]; DA436_14395 [AYD25974.1]; DA436_05260 [AYD24238.1]; DA436_17455 [AYD26548.1]
GT4 (2): DA436_14365 [AYD25969.1]; DA436_04655 [AYD24124.1]
GT5 (1): DA436_04875 [AYD24165.1]
GT28 (3): DA436_13740 (MurG) [AYD25848.1]; DA436_14140 [AYD25924.1]; DA436_06865 [AYD26966.1]
GT32 (1): DA436_14405 [AYD25976.1]
GT35 (1): DA436_04880 [AYD24166.1]
GT44 (2): DA436_03665 (TcdB) [AYD23938.1]; DA436_03685 (TcdA) [AYD23941.1]
GT51 (2): DA436_04350 [AYD24065.1]; DA436_12425 [AYD25593.1]
GT119 (2): DA436_13745 [AYD25849.1]; DA436_05825 [AYD24339.1]
GT125 (1): DA436_14400 [AYD25975.1]
CE4 (9): DA436_07415 [AYD24640.1]; DA436_14135 [AYD25923.1]; DA436_07345 (PdaA) [AYD24627.1]; DA436_08005 [AYD24751.1]; DA436_14110 (PdaA) [AYD25918.1]; DA436_17000 [AYD26458.1]; DA436_07830 [AYD24718.1]; DA436_13465 [AYD25794.1]; DA436_17050 [AYD26468.1]
CE9 (2): DA436_05155 (NagA) [AYD24219.1]; DA436_18080 (NagA) [AYD26663.1]
CBM34+GH13 (1): DA436_11440 [AYD25407.1]
CBM48+GH13 (1): DA436_13105 [AYD25727.1]
CBM50 (2): DA436_08315 [AYD24812.1]; DA436_18775 [AYD26794.1]